AGORA2 Neisseria flavescens NRL30031 H210: Nucleotide sugar metabolism
Organism: Neisseria flavescens NRL30031 H210
4 reactions and 9 genes.
Reactions are grouped by the subsystem they have in other AGORA2 strains.

reaction | equation | compartment | EC | gene rule | PMID
GTP:alpha-D-glucose-1-phosphate guanylyltransferase | D-Glucose 1-phosphate + GTP + H+ -> GDP-glucose + Diphosphate | cytoplasm | - | kdsB [WP_003679526.1] or FAH67_RS02410 [WP_003679528.1] or NEIFLAOT_RS02055 | -
GDPglucose:D-glucose-6-phosphate 1-alpha-D-glucosyltransferase | D-Glucose 6-phosphate + GDP-glucose <-> GDP + H+ + alpha,alpha-Trehalose 6-phosphate | cytoplasm | - | FAH67_RS04225 [WP_003679220.1] | -
Glucose-1-Phosphate Thymidylyltransferase | dTTP + D-Glucose 1-phosphate + H+ -> dTDP-glucose(2-) + Diphosphate | cytoplasm | 2.7.7.24 | NEIFLAOT_RS08365 or rfbA [WP_039864265.1] or NEIFLAOT_RS08910 | -
DTDPglucose 4, 6-Dehydratase | dTDP-glucose(2-) -> dTDP-4-dehydro-6-deoxy-alpha-D-glucose(2-) + H2O | cytoplasm | 4.2.1.46 | NEIFLAOT_RS08915 or rfbB [WP_003681780.1] | -

Genes: kdsB, FAH67_RS02410, NEIFLAOT_RS02055, NEIFLAOT_RS08365, rfbA, NEIFLAOT_RS08910, FAH67_RS04225, NEIFLAOT_RS08915, rfbB